Molybdopterin biosynthesis in Marinifilum flexuosum

Class: Cofactor biosynthesis. Proteins placed by automatic annotation (unreviewed entries).

Member: molybdopterin molybdotransferase (EC 2.10.1.1). Genes: BXY64_1493 (A0A419X9M4)
  adenylyl-molybdopterin + molybdate = Mo-molybdopterin + AMP + H(+) [RHEA:35047]
Member: GTP 3',8-cyclase (EC 4.1.99.22). Genes: BXY64_1492 (A0A419X9M1)
  GTP + AH2 + S-adenosyl-L-methionine = (8S)-3',8-cyclo-7,8-dihydroguanosine 5'-triphosphate + 5'-deoxyadenosine + L-methionine + A + H(+) [RHEA:49576]
Other members. Genes: BXY64_1491 (A0A419X9Z8)
